Pathway: Valine, leucine and isoleucine biosynthesis - Candidatus Desulfofervidus auxilii
KEGG pathway daw00290
Organism: Candidatus Desulfofervidus auxilii (Prokaryotes > Bacteria > Thermodesulfobacteriota > Desulfofervidus)
Projected from a reference pathway through KEGG orthologs, so not all of it need apply to this organism.
Only part of this genome's gene assignments is listed here.
Class: Metabolism > Amino acid metabolism

Leucine biosynthesis, 2-oxoisovalerate => 2-oxoisocaproate (module M00432, complete in this genome):
1) 3-Methyl-2-oxobutanoic acid + Acetyl-CoA => alpha-Isopropylmalate. Reaction R01213.
2) alpha-Isopropylmalate <=> (2R,3S)-3-Isopropylmalate. alpha-Isopropylmalate <=> 2-Isopropylmaleate + H2O (R03968, EC 4.2.1.33). Catalysed by 3-isopropylmalate/(R)-2-methylmalate dehydratase small subunit: HS1_000338. Then: (2R,3S)-3-Isopropylmalate <=> 2-Isopropylmaleate + H2O (R04001, EC 4.2.1.33). Catalysed by 3-isopropylmalate/(R)-2-methylmalate dehydratase small subunit: HS1_000338.
3) (2R,3S)-3-Isopropylmalate => 4-Methyl-2-oxopentanoate. Reaction R04426 then R01652.

Further reactions:
* (R)-2-Methylmalate => 2-Methylmaleate. (R)-2-Methylmalate <=> 2-Methylmaleate + H2O (R03896, EC 4.2.1.35). Catalysed by 3-isopropylmalate/(R)-2-methylmalate dehydratase small subunit: HS1_000338.
* 2-Methylmaleate => D-erythro-3-Methylmalate. 2-Methylmaleate + H2O <=> D-erythro-3-Methylmalate (R03898, EC 4.2.1.35). Catalysed by 3-isopropylmalate/(R)-2-methylmalate dehydratase small subunit: HS1_000338.

Modules complete in this genome:
* Leucine biosynthesis, 2-oxoisovalerate => 2-oxoisocaproate (M00432)
